Polypeptide chain elongation in Brevibacillus nitrificans

Class: Protein biosynthesis. Proteins placed by automatic annotation (unreviewed entries).

Other members. Genes: efp (EDM59_08540, A0A3M8DNT1)
